A KEGG organism pathway
Organism: Ochotona princeps (American pika) (Eukaryotes > Animals > Mammals > Lagomorpha)
Projected from a reference pathway through KEGG orthologs, so not all of it need apply to this organism.

Reaction sequence 1
Step 1: L-Lysine => N6-(L-1,3-Dicarboxypropyl)-L-lysine. N6-(L-1,3-Dicarboxypropyl)-L-lysine + NADP+ + H2O <=> L-Lysine + 2-Oxoglutarate + NADPH + H+ (R00716, EC 1.5.1.8). Catalysed by alpha-aminoadipic semialdehyde synthase: AASS (101536276).
Step 2: N6-(L-1,3-Dicarboxypropyl)-L-lysine <=> L-2-Aminoadipate 6-semialdehyde. N6-(L-1,3-Dicarboxypropyl)-L-lysine + NAD+ + H2O <=> L-Glutamate + L-2-Aminoadipate 6-semialdehyde + NADH + H+ (R02313, EC 1.5.1.9). Catalysed by alpha-aminoadipic semialdehyde synthase: AASS.
Step 3: L-2-Aminoadipate 6-semialdehyde => L-2-Aminoadipate. L-2-Aminoadipate 6-semialdehyde + NAD+ + H2O <=> L-2-Aminoadipate + NADH + H+ (R03102, EC 1.2.1.31). Catalysed by aldehyde dehydrogenase family 7 member A1: ALDH7A1 (101518224). Alternatively: L-2-Aminoadipate 6-semialdehyde + NADP+ + H2O <=> L-2-Aminoadipate + NADPH + H+ (R03103, EC 1.2.1.31). Catalysed by aldehyde dehydrogenase family 7 member A1: ALDH7A1.
Step 4: L-2-Aminoadipate <=> 2-Oxoadipate. L-2-Aminoadipate + 2-Oxoglutarate <=> 2-Oxoadipate + L-Glutamate (R01939, EC 2.6.1.39). Catalysed by kynurenine/2-aminoadipate aminotransferase: 101518521, 101529663.
Step 5: 2-Oxoadipate + Enzyme N6-(lipoyl)lysine => [Dihydrolipoyllysine-residue succinyltransferase] S-glutaryldihydrolipoyllysine. 2-Oxoadipate + Enzyme N6-(lipoyl)lysine <=> [Dihydrolipoyllysine-residue succinyltransferase] S-glutaryldihydrolipoyllysine + CO2 (R01940, EC 1.2.4.-). Catalysed by 2-oxoadipate dehydrogenase E1 component: DHTKD1 (101517371). Alternatively: 2-Oxoadipate + Thiamin diphosphate <=> 4-Carboxy-1-hydroxybutyryl-ThPP + CO2 (R13166, EC 1.2.4.-). Catalysed by 2-oxoadipate dehydrogenase E1 component: DHTKD1. Then: 4-Carboxy-1-hydroxybutyryl-ThPP + Enzyme N6-(lipoyl)lysine <=> [Dihydrolipoyllysine-residue succinyltransferase] S-glutaryldihydrolipoyllysine + Thiamin diphosphate (R13167, EC 1.2.4.-). Catalysed by 2-oxoadipate dehydrogenase E1 component: DHTKD1.
Step 6: [Dihydrolipoyllysine-residue succinyltransferase] S-glutaryldihydrolipoyllysine => Glutaryl-CoA. Glutaryl-CoA + Enzyme N6-(dihydrolipoyl)lysine <=> CoA + [Dihydrolipoyllysine-residue succinyltransferase] S-glutaryldihydrolipoyllysine (R02571, EC 2.3.1.61). Catalysed by 2-oxoglutarate dehydrogenase E2 component (dihydrolipoamide succinyltransferase): DLST (101527965).
  Alternative to steps 5-6: 2-Oxoadipate => Glutaryl-CoA. 2-Oxoadipate + CoA + NAD+ <=> Glutaryl-CoA + CO2 + NADH + H+ (R01933, EC 1.2.1.-). Catalysed by dihydrolipoyl dehydrogenase: DLD (101531939); 2-oxoglutarate dehydrogenase E2 component (dihydrolipoamide succinyltransferase): DLST; 2-oxoadipate dehydrogenase E1 component: DHTKD1.
Step 7: New starting compound: Enzyme N6-(dihydrolipoyl)lysine => Enzyme N6-(lipoyl)lysine. Enzyme N6-(dihydrolipoyl)lysine + NAD+ <=> Enzyme N6-(lipoyl)lysine + NADH + H+ (R07618, EC 1.8.1.4). Catalysed by dihydrolipoyl dehydrogenase: DLD.
Step 8: From the product of step 6: Glutaryl-CoA => Crotonoyl-CoA. Glutaryl-CoA + Electron-transferring flavoprotein <=> Crotonoyl-CoA + Reduced electron-transferring flavoprotein + CO2 (R02488, EC 1.3.8.6). Catalysed by glutaryl-CoA dehydrogenase: GCDH (101522425).
Step 9: Crotonoyl-CoA => (S)-3-Hydroxybutanoyl-CoA. (S)-3-Hydroxybutanoyl-CoA <=> Crotonoyl-CoA + H2O (R03026, EC 4.2.1.17). Catalysed by enoyl-CoA hydratase: ECHS1 (101523664); enoyl-CoA hydratase / 3-hydroxyacyl-CoA dehydrogenase / 3,2-trans-enoyl-CoA isomerase: EHHADH (101522356); enoyl-CoA hydratase / long-chain 3-hydroxyacyl-CoA dehydrogenase: HADHA (101531960).
Step 10: (S)-3-Hydroxybutanoyl-CoA <=> Acetoacetyl-CoA. (S)-3-Hydroxybutanoyl-CoA + NAD+ <=> Acetoacetyl-CoA + NADH + H+ (R01975, EC 1.1.1.35). Catalysed by 3-hydroxyacyl-CoA dehydrogenase: HADH (101535877); enoyl-CoA hydratase / 3-hydroxyacyl-CoA dehydrogenase / 3,2-trans-enoyl-CoA isomerase: EHHADH.

Further reactions
  Acetoacetyl-CoA => Acetyl-CoA. 2 Acetyl-CoA <=> CoA + Acetoacetyl-CoA (R00238, EC 2.3.1.9). Catalysed by acetyl-CoA C-acetyltransferase: ACAT1 (101532131), ACAT2 (101532172).
  L-Pipecolate => (S)-2,3,4,5-Tetrahydropyridine-2-carboxylate. L-Pipecolate + Oxygen <=> (S)-2,3,4,5-Tetrahydropyridine-2-carboxylate + Hydrogen peroxide (R02204, EC 1.5.3.7). Catalysed by sarcosine oxidase / L-pipecolate oxidase: PIPOX (101521176).
  Protein lysine => Procollagen 5-hydroxy-L-lysine. Protein lysine + 2-Oxoglutarate + Oxygen <=> Procollagen 5-hydroxy-L-lysine + Succinate + CO2 (R03376, EC 1.14.11.4). Catalysed by procollagen-lysine,2-oxoglutarate 5-dioxygenase 1: PLOD1 (101527257); procollagen-lysine,2-oxoglutarate 5-dioxygenase 2: PLOD2 (101535651); lysyl hydroxylase/galactosyltransferase/glucosyltransferase: PLOD3 (101533570).
  Procollagen 5-hydroxy-L-lysine => 5-(D-Galactosyloxy)-L-lysine-procollagen. UDP-alpha-D-galactose + Procollagen 5-hydroxy-L-lysine <=> UDP + 5-(D-Galactosyloxy)-L-lysine-procollagen (R03380, EC 2.4.1.50). Catalysed by collagen beta-1,O-galactosyltransferase: COLGALT2 (101518754); lysyl hydroxylase/galactosyltransferase/glucosyltransferase: PLOD3.
  L-Hydroxylysine => 5-Phosphooxy-L-lysine. GTP + L-Hydroxylysine <=> GDP + 5-Phosphooxy-L-lysine (R03378, EC 2.7.1.81). Catalysed by hydroxylysine kinase: HYKK (101524587).
  5-Phosphooxy-L-lysine => L-2-Aminoadipate 6-semialdehyde. 5-Phosphooxy-L-lysine + H2O <=> L-2-Aminoadipate 6-semialdehyde + Ammonia + Orthophosphate (R10270, EC 4.2.3.134). Catalysed by 5-phosphonooxy-L-lysine phospho-lyase: PHYKPL (101522878).
  Protein lysine => Protein N6-methyl-L-lysine. Protein lysine + S-Adenosyl-L-methionine <=> Protein N6-methyl-L-lysine + S-Adenosyl-L-homocysteine (R03875, EC 2.1.1.354, 2.1.1.355, 2.1.1.356, 2.1.1.357, 2.1.1.359, 2.1.1.360, 2.1.1.361, 2.1.1.364, 2.1.1.367, 2.1.1.370, 2.1.1.371, 2.1.1.60). Catalysed by [histone H3]-lysine9 N-methyltransferase (ecotropic virus integration site 1 protein): MECOM (101517451); [histone H3]-lysine4 N-trimethyltransferase ASH1L: ASH1L (101535854); [histone H3]-lysine4 N-trimethyltransferase MLL1: KMT2A (101530610); [histone H3]-lysine4 N-trimethyltransferase MLL2: KMT2D (101525881); [histone H3]-lysine4 N-trimethyltransferase MLL3: KMT2C (101518895); [histone H3]-lysine4 N-trimethyltransferase MLL5: KMT2E (101518647); [histone H3]-lysine9 N-trimethyltransferase SUV39H: SUV39H2 (101516403), 101529760, SUV39H1 (101533574); [histone H3]-lysine9 N-trimethyltransferase EHMT: EHMT2 (101519409), EHMT1 (101522414); [histone H3]-lysine4 N-trimethyltransferase SETD1: SETD1A (101518304), SETD1B (101533528); [histone H3]-lysine36 N-trimethyltransferase: SETD2 (101516490); [histone H3]-lysine36 N-dimethyltransferase NSD2: NSD2 (101524608); [histone H3]-lysine4 N-dimethyltransferase / [histone H3]-lysine27 N-dimethyltransferase: NSD3 (101534677); [histone H3]-lysine4/36 N-trimethyltransferase SMYD: SMYD3 (101523983), SMYD2 (101523987), SMYD1 (101526177); [histone H3]-lysine79 N-trimethyltransferase: DOT1L (101536127); [histone H4]-lysine20 N-methyltransferase SETD8: KMT5A (101521103); [histone H3]-lysine27 N-trimethyltransferase EZH2: EZH2 (101528017); [histone H3]-lysine4 N-methyltransferase: SETD7 (101525115); [histone H3]-lysine9 N-trimethyltransferase PRDM2: PRDM2 (101533434); [histone H3]-lysine36 N-dimethyltransferase SETMAR: 101526874; [histone H3]-lysine4 N-trimethyltransferase MLL4: KMT2B (101535318); [histone H3]-lysine36 N-dimethyltransferase NSD1: NSD1 (101523688); [histone H3]-lysine27 N-trimethyltransferase EZH1: EZH1 (101532815); calmodulin-lysine N-methyltransferase: CAMKMT (101535099); [histone H4]-lysine20 N-methyltransferase PRDM6: PRDM6 (101516912); [histone H3]-lysine4 N-trimethyltransferase PRDM7/9: 101535585; [histone H3]-lysine9 N-methyltransferase: PRDM16 (101533206).
  Protein N6-methyl-L-lysine => Protein N6,N6-dimethyl-L-lysine. S-Adenosyl-L-methionine + Protein N6-methyl-L-lysine <=> S-Adenosyl-L-homocysteine + Protein N6,N6-dimethyl-L-lysine (R04866, EC 2.1.1.354, 2.1.1.355, 2.1.1.356, 2.1.1.357, 2.1.1.359, 2.1.1.360, 2.1.1.362, 2.1.1.370, 2.1.1.371, 2.1.1.60). Catalysed by [histone H3]-lysine4 N-trimethyltransferase ASH1L: ASH1L; [histone H3]-lysine4 N-trimethyltransferase MLL1: KMT2A; [histone H3]-lysine4 N-trimethyltransferase MLL2: KMT2D; [histone H3]-lysine4 N-trimethyltransferase MLL3: KMT2C; [histone H3]-lysine4 N-trimethyltransferase MLL5: KMT2E; [histone H3]-lysine9 N-trimethyltransferase SUV39H: SUV39H2, 101529760, SUV39H1; [histone H3]-lysine9 N-trimethyltransferase EHMT: EHMT2, EHMT1; [histone H3]-lysine4 N-trimethyltransferase SETD1: SETD1A, SETD1B; [histone H3]-lysine36 N-trimethyltransferase: SETD2; [histone H3]-lysine36 N-dimethyltransferase NSD2: NSD2; [histone H3]-lysine4 N-dimethyltransferase / [histone H3]-lysine27 N-dimethyltransferase: NSD3; [histone H3]-lysine4/36 N-trimethyltransferase SMYD: SMYD3, SMYD2, SMYD1; [histone H3]-lysine79 N-trimethyltransferase: DOT1L; [histone H4]-N-methyl-L-lysine20 N-methyltransferase: KMT5B (101530071), KMT5C (101531050); [histone H3]-lysine27 N-trimethyltransferase EZH2: EZH2; [histone H3]-lysine9 N-trimethyltransferase PRDM2: PRDM2; [histone H3]-lysine36 N-dimethyltransferase SETMAR: 101526874; [histone H3]-lysine4 N-trimethyltransferase MLL4: KMT2B; [histone H3]-lysine36 N-dimethyltransferase NSD1: NSD1; [histone H3]-lysine27 N-trimethyltransferase EZH1: EZH1; calmodulin-lysine N-methyltransferase: CAMKMT; [histone H3]-lysine4 N-trimethyltransferase PRDM7/9: 101535585.
  Protein N6,N6-dimethyl-L-lysine => Protein N6,N6,N6-trimethyl-L-lysine. S-Adenosyl-L-methionine + Protein N6,N6-dimethyl-L-lysine <=> S-Adenosyl-L-homocysteine + Protein N6,N6,N6-trimethyl-L-lysine (R04867, EC 2.1.1.354, 2.1.1.355, 2.1.1.356, 2.1.1.359, 2.1.1.360, 2.1.1.366, 2.1.1.60). Catalysed by [histone H3]-lysine4 N-trimethyltransferase ASH1L: ASH1L; [histone H3]-lysine4 N-trimethyltransferase MLL1: KMT2A; [histone H3]-lysine4 N-trimethyltransferase MLL2: KMT2D; [histone H3]-lysine4 N-trimethyltransferase MLL3: KMT2C; [histone H3]-lysine4 N-trimethyltransferase MLL5: KMT2E; [histone H3]-lysine9 N-trimethyltransferase SUV39H: SUV39H2, 101529760, SUV39H1; [histone H3]-lysine9 N-trimethyltransferase EHMT: EHMT2, EHMT1; [histone H3]-N6,N6-dimethyl-lysine9 N-methyltransferase: SETDB1 (101525521); [histone H3]-lysine4 N-trimethyltransferase SETD1: SETD1A, SETD1B; [histone H3]-lysine36 N-trimethyltransferase: SETD2; [histone H3]-lysine36 N-dimethyltransferase NSD2: NSD2; [histone H3]-lysine4 N-dimethyltransferase / [histone H3]-lysine27 N-dimethyltransferase: NSD3; [histone H3]-lysine4/36 N-trimethyltransferase SMYD: SMYD3, SMYD2, SMYD1; [histone H3]-lysine79 N-trimethyltransferase: DOT1L; [histone H3]-lysine27 N-trimethyltransferase EZH2: EZH2; [histone H3]-lysine9 N-trimethyltransferase PRDM2: PRDM2; [histone H3]-lysine4 N-trimethyltransferase MLL4: KMT2B; [histone H3]-lysine36 N-dimethyltransferase NSD1: NSD1; [histone H3]-lysine27 N-trimethyltransferase EZH1: EZH1; calmodulin-lysine N-methyltransferase: CAMKMT; [histone H3]-lysine4 N-trimethyltransferase PRDM7/9: 101535585.
  N6,N6,N6-Trimethyl-L-lysine => (3S)-3-Hydroxy-N6,N6,N6-trimethyl-L-lysine. N6,N6,N6-Trimethyl-L-lysine + 2-Oxoglutarate + Oxygen <=> (3S)-3-Hydroxy-N6,N6,N6-trimethyl-L-lysine + Succinate + CO2 (R03451, EC 1.14.11.8). Catalysed by trimethyllysine dioxygenase: TMLHE (101518115).
  4-Trimethylammoniobutanal => 4-Trimethylammoniobutanoate. 4-Trimethylammoniobutanal + NAD+ + H2O <=> 4-Trimethylammoniobutanoate + NADH + H+ (R03283, EC 1.2.1.3, 1.2.1.47). Catalysed by aldehyde dehydrogenase (NAD+): ALDH1B1 (101523911), ALDH3A2 (101525967), ALDH2 (101531692); aldehyde dehydrogenase family 9 member A1: ALDH9A1 (101524250); aldehyde dehydrogenase family 7 member A1: ALDH7A1.
  4-Trimethylammoniobutanoate => Carnitine. 4-Trimethylammoniobutanoate + 2-Oxoglutarate + Oxygen <=> Carnitine + Succinate + CO2 (R02397, EC 1.14.11.1). Catalysed by gamma-butyrobetaine dioxygenase: BBOX1 (101518142).

This pathway is Lysine degradation - Ochotona princeps (American pika).
KEGG pathway opi00310
Class: Metabolism > Amino acid metabolism

Modules complete in this genome
  Lysine degradation, lysine => saccharopine => acetoacetyl-CoA (M00032)
